Protein neddylation in Puccinia striiformis f. sp. tritici PST-78

Class: Protein modification. Proteins placed by automatic annotation (unreviewed entries).

Other members. Genes: PSTG_07311 (A0A0L0VK61), PSTG_03624 (A0A0L0VUR6), PSTG_02318 (A0A0L0VYQ6), PSTG_00210 (A0A0L0W5T6)
